# Nitrogen metabolism - Parapusillimonas sp. JC17
KEGG pathway pajc00910
Organism: Parapusillimonas sp. JC17 (Prokaryotes > Bacteria > Betaproteobacteria > Parapusillimonas)
The steps and any description are KEGG's general ones. This genome's genes are matched to them by orthology.
Only part of this genome's gene assignments is listed here.
Class: Metabolism > Energy metabolism

The biological process of the nitrogen cycle is a complex interplay among different microorganisms catalyzing different reactions, where nitrogen is found in various oxidation states ranging from +5 in nitrate to -3 in ammonia. The core nitrogen cycle involves four reduction pathways and two oxidation pathways. Nitrogen fixation is the process of reducing atmospheric molecular nitrogen to ammonia, a biologically useful reduced form incorporated into amino acids and other vital compounds. The ability of fixing atmospheric nitrogen by the nitrogenase enzyme complex is present in restricted prokaryotes (diazotrophs). The other reduction pathways are assimilatory nitrate reduction and dissimilatory nitrate reduction both for conversion to ammonia, and denitrification. Denitrification is a respiration in which nitrate or nitrite is reduced as a terminal electron acceptor under low oxygen or anoxic conditions, producing gaseous nitrogen compounds (N2, NO and N2O) to the atmosphere. The two oxidation pathways are nitrification and anaerobic ammonium oxidation (anammox). Nitrification is the oxidation of ammonia (NH3) with oxygen into nitrite followed by the oxidation of nitrite into nitrate. The first step is performed by ammonia-oxidizing microorganisms (e.g., Nitrosomonas and Nitrosococcus) and the second step by nitrite-oxidizing microorganisms (e.g., Nitrobacter). Anammox is a biochemical process of oxidizing ammonium (NH4+) into dinitrogen gas (N2) using nitrite as an electron acceptor. It occurs in the anammoxosome, a membrane bound compartment inside the cytoplasm, of anammox bacteria (e.g., Planctomycetes).

Reactions:
  L-Glutamate <=> Ammonia. L-Glutamate + NADP+ + H2O <=> 2-Oxoglutarate + Ammonia + NADPH + H+ (R00248, EC 1.4.1.4). Catalysed by glutamate dehydrogenase (NADP+): gdhA (ACSBPU_12375).
